EMBL GEMs Hydrogenobacter thermophilus TK 6: Pentose phosphate pathway
Organism: Hydrogenobacter thermophilus TK 6
8 reactions and 7 genes.
The model file names no subsystems; reactions are grouped by the subsystem or pathway that their identifiers have in BiGG, VMH, KEGG or MetaCyc, so a group may be only a fragment of its pathway.

1. Glucose 6-phosphate dehydrogenase, EC 1.1.1.49
   D-Glucose 6-phosphate + NADP+ <=> 6-phospho-D-glucono-1,5-lactone + H+ + NADPH  (cytosol)
   Genes: WP_012963028.1

2. 6-phosphogluconolactonase, EC 3.1.1.31
   6-phospho-D-glucono-1,5-lactone + H2O => 6-Phospho-D-gluconate + H+  (cytosol)
   Genes: WP_012963027.1

3. Phosphogluconate dehydrogenase, EC 1.1.1.44
   6-Phospho-D-gluconate + NADP+ => CO2 + NADPH + D-Ribulose 5-phosphate  (cytosol)
   Genes: WP_012963029.1

4. Ribulose 5-phosphate 3-epimerase, EC 5.1.3.1
   D-Ribulose 5-phosphate <=> D-Xylulose 5-phosphate  (cytosol)
   Genes: WP_012962878.1

5. Transketolase, EC 2.2.1.1
   Alpha-D-Ribose 5-phosphate + D-Xylulose 5-phosphate <=> Glyceraldehyde 3-phosphate + Sedoheptulose 7-phosphate  (cytosol)
   Genes: WP_014462532.1

6. Transaldolase, EC 2.2.1.2
   Glyceraldehyde 3-phosphate + Sedoheptulose 7-phosphate <=> D-Erythrose 4-phosphate + D-Fructose 6-phosphate  (cytosol)
   Genes: WP_012964195.1

7. Transketolase, EC 2.2.1.1
   D-Erythrose 4-phosphate + D-Xylulose 5-phosphate <=> D-Fructose 6-phosphate + Glyceraldehyde 3-phosphate  (cytosol)
   Genes: WP_014462532.1

8. Ribose-5-phosphate isomerase, EC 5.3.1.6
   Alpha-D-Ribose 5-phosphate <=> D-Ribulose 5-phosphate  (cytosol)
   Genes: WP_012963508.1

Genes: WP_012963028.1, WP_012963029.1, WP_012963027.1, WP_012962878.1, WP_012963508.1, WP_012964195.1, WP_014462532.1